One subsystem of EMBL GEMs Sphingopyxis baekryungensis DSM 16222, a genome-scale metabolic model of Sphingopyxis baekryungensis DSM 16222: 9 reactions and 6 genes.
The model file names no subsystems; reactions are grouped by the subsystem or pathway that their identifiers have in BiGG, VMH, KEGG or MetaCyc, so a group may be only a fragment of its pathway.

reaction | equation | compartment | EC | gene rule | PMID
Alkaline phosphatase  Dihydroneopterin | 2-Amino-4-hydroxy-6-(erythro-1,2,3-trihydroxypropyl)dihydropteridine triphosphate + 3 H2O → Dihydroneopterin + 2 H+ + 3 Phosphate | cytosol | 3.1.3.1 | WP_022671691.1 | -
Glycolaldehyde dehydrogenase | Glycolaldehyde + H2O + NAD+ → Glycolate + 2 H+ + NADH | cytosol | 1.2.1.21 | - | -
2-amino-4-hydroxy-6-hydroxymethyldihydropteridine diphosphokinase | ATP + 2 Amino 4 hydroxy 6 hydroxymethyl 7 8 dihydropteridine → AMP + H+ + 2 Amino 4 hydroxy 6 hydroxymethyl 7 8 dihydropteridine diphosphate | cytosol | - | WP_022674393.1 | -
Dihydropteroate synthase | 4-Aminobenzoate + 2 Amino 4 hydroxy 6 hydroxymethyl 7 8 dihydropteridine diphosphate → Dihydropteroate + Diphosphate | cytosol | 2.5.1.15 | WP_022672000.1 or WP_022674393.1 | -
Methylenetetrahydrofolate dehydrogenase (NADP) | 5,10-Methylenetetrahydrofolate + NADP+ ⇌ 5,10-Methenyltetrahydrofolate + NADPH | cytosol | 1.5.1.5 | WP_022673292.1 | -
Methenyltetrahydrofolate cyclohydrolase | H2O + 5,10-Methenyltetrahydrofolate ⇌ 10-Formyltetrahydrofolate + H+ | cytosol | 3.5.4.9 | WP_022673292.1 | -
Formyltetrahydrofolate deformylase | 10-Formyltetrahydrofolate + H2O → Formate + H+ + 5,6,7,8-Tetrahydrofolate | cytosol | 3.5.1.10 | WP_022671912.1 | -
5,10-methylenetetrahydrofolate reductase (NADH) | 2 H+ + 5,10-Methylenetetrahydrofolate + NADH → 5-Methyltetrahydrofolate + NAD+ | cytosol | 1.5.1.20 | WP_022673969.1 | -
5,10-methylenetetrahydrofolate reductase (NADH) | H+ + 5,10-Methylenetetrahydrofolate + NADH → 5-Methyltetrahydrofolate + NAD+ | cytosol | 1.5.1.20 | WP_022673969.1 | -

Genes: WP_022671691.1, WP_022672000.1, WP_022674393.1, WP_022671912.1, WP_022673292.1, WP_022673969.1

Subsystem: Folate Metabolism